Aminobenzoate degradation in Marinomonas sp. (strain MWYL1)
Subsystem of Path2Models BMID000000141885, a genome-scale metabolic model of Marinomonas sp. (strain MWYL1). It holds 24 reactions and 34 genes.
The model assigns no subsystems; reactions are grouped by the KEGG pathway of their KEGG reaction, so a group may be only a fragment of its pathway. Arrows are two-way because the pipeline did not curate directions.

1. (S)-3-Hydroxybutanoyl-CoA hydro-lyase, EC 4.2.1.-, 4.2.1.116, 4.2.1.17, 4.2.1.55
   H2O + crotonoyl-CoA(4-) <=> (S)-3-hydroxybutanoyl-CoA(4-)  (intracellular)
   Genes: Mmwyl1_1578 or Mmwyl1_3101 or MetaCyc_GHKD_1590_MONOMER or MetaCyc_GHKD_3082_MONOMER or MetaCyc_GHKD_3152_MONOMER or MetaCyc_GHKD_3162_MONOMER

2. 2-pyrone-4,6-dicarboxylate lactonohydrolase, EC 3.1.1.57
   H(+) + (1E)-4-oxobut-1-ene-1,2,4-tricarboxylate <=> 2-oxo-2H-pyran-4,6-dicarboxylate + H2O  (intracellular)
   Genes: Mmwyl1_3940 or MetaCyc_GHKD_4031_MONOMER

3. 2-hydroxy-2-hydropyrone-4,6-dicarboxylate:NAD+ 6-oxidoreductase, EC 1.1.1.312, 1.2.1.45
   H(+) + NADH(2-) + 2-oxo-2H-pyran-4,6-dicarboxylate <=> 4-carboxy-2-hydroxymuconate semialdehyde hemiacetal + NAD(+)  (intracellular)
   Genes: Mmwyl1_3923

4. 4-carboxy-2-hydroxymuconate semialdehyde hemiacetal:NADP+ 2-oxidoreductase, EC 1.1.1.312, 1.2.1.45
   H(+) + 2-oxo-2H-pyran-4,6-dicarboxylate + NADPH <=> 4-carboxy-2-hydroxymuconate semialdehyde hemiacetal + NADP(+)  (intracellular)
   Genes: Mmwyl1_3923 or MetaCyc_GHKD_4014_MONOMER

5. 2-Hydroxy-2-hydropyrone-4,6-dicarboxylate lyase (decyclizing), EC 5.5.1.1
   4-carboxy-2-hydroxymuconate semialdehyde hemiacetal <=> 4-Carboxy-2-hydroxymuconate semialdehyde  (intracellular)
   Genes: Mmwyl1_3923

6. Protocatechuate:oxygen 4,5-oxidoreductase (decyclizing), EC 1.13.11.8
   H(+) + 4-Carboxy-2-hydroxymuconate semialdehyde <=> 3,4-dihydroxybenzoate + dioxygen  (intracellular)
   Genes: Mmwyl1_0508 or Mmwyl1_0509 or Mmwyl1_3920 or Mmwyl1_3921 or Mmwyl1_3938 or Mmwyl1_3939 or MetaCyc_GHKD_4012_MONOMER or MetaCyc_GHKD_4030_MONOMER or MetaCyc_GHKD_508_MONOMER or MetaCyc_GHKD_509_MONOMER or MetaCyc_GHKD_4011_MONOMER or MetaCyc_GHKD_4029_MONOMER

7. vanillate:oxygen oxidoreductase (demethylating), EC 1.14.13.82
   H2O + 3,4-dihydroxybenzoate + formaldehyde + NAD(+) <=> H(+) + NADH(2-) + dioxygen + vanillate  (intracellular)
   Genes: Mmwyl1_1296 or Mmwyl1_1297

8. Benzaldehyde:NAD+ oxidoreductase, EC 1.17.1.4, 1.2.1.21, 1.2.1.24, 1.2.1.28, 1.2.1.29, 1.2.1.3, 1.2.1.36, 1.2.1.39, 1.2.1.5, 1.2.1.64, 1.5.1.12
   H2O + benzaldehyde + NAD(+) <=> 2 H(+) + NADH(2-) + benzoate  (intracellular)
   Genes: Mmwyl1_0506

9. Acylamide aminohydrolase, EC 3.5.1.13, 3.5.1.4, 3.5.5.1
   H2O + benzamide <=> NH4(+) + benzoate  (intracellular)
   Genes: Mmwyl1_3197

10. benzaldehyde:NADP+ oxidoreductase, EC 1.2.1.28, 1.2.1.5, 1.2.1.7
   H2O + benzaldehyde + NADP(+) <=> 2 H(+) + benzoate + NADPH  (intracellular)
   Genes: Mmwyl1_0506

11. Anthranilate,NADH:oxygen oxidoreductase (1,2-hydroxylating, deaminating, decarboxylating), EC 1.14.12.1
   3 H(+) + NADH(2-) + anthranilate + dioxygen <=> CO(2) + NH4(+) + catechol + NAD(+)  (intracellular)
   Genes: Mmwyl1_2669 or Mmwyl1_2670 or Mmwyl1_2671

12. Anthranilate,NADPH:oxygen oxidoreductase (1,2-hydroxylating, deaminating, decarboxylating), EC 1.14.12.1
   3 H(+) + anthranilate + dioxygen + NADPH <=> CO(2) + NH4(+) + catechol + NADP(+)  (intracellular)
   Genes: Mmwyl1_2669 or Mmwyl1_2670 or Mmwyl1_2671

13. phenol,NADPH:oxogen oxidoreductase (2-hydroxylating), EC 1.14.13.7
   H(+) + phenol + dioxygen + NADPH <=> catechol + H2O + NADP(+)  (intracellular)
   Genes: Mmwyl1_3129 or MetaCyc_GHKD_3191_MONOMER

14. 4-Hydroxybenzaldehyde:NADP+ oxidoreductase, EC 1.2.1.-, 1.2.1.64, 1.2.1.7
   H2O + NADP(+) + 4-hydroxybenzaldehyde <=> 2 H(+) + 4-hydroxybenzoate + NADPH  (intracellular)
   Genes: Mmwyl1_0506

15. 4-hydroxybenzaldehyde:NAD+ oxidoreductase, EC 1.17.1.4, 1.2.1.28, 1.2.1.64, 1.2.1.67
   H2O + 4-hydroxybenzaldehyde + NAD(+) <=> 2 H(+) + NADH(2-) + 4-hydroxybenzoate  (intracellular)
   Genes: Mmwyl1_0506

16. 4-Hydroxybenzoate:CoA ligase (AMP-forming), EC 6.2.1.27
   diphosphate(3-) + AMP + 4-hydroxybenzoyl-CoA(4-) <=> CoA + 4-hydroxybenzoate + ATP  (intracellular)
   Genes: Mmwyl1_3016

17. 3-O-Methylgallate:oxygen 4,5-oxidoreductase (decyclizing), EC 1.13.11.-, 1.13.11.8
   H(+) + 2-oxo-2H-pyran-4,6-dicarboxylate + methanol <=> 3-O-methylgallate + dioxygen  (intracellular)
   Genes: Mmwyl1_0508 or Mmwyl1_0509 or Mmwyl1_3920 or Mmwyl1_3921 or Mmwyl1_3938 or Mmwyl1_3939

18. 3-O-methylgallate:oxygen 3,4-oxidoreductase (decyclizing), EC 1.13.11.-, 1.13.11.8
   H(+) + 4-carboxy-2-hydroxy-6-methoxy-6-oxohexa-2,4-dienoate <=> 3-O-methylgallate + dioxygen  (intracellular)
   Genes: Mmwyl1_0508 or Mmwyl1_0509 or Mmwyl1_3920 or Mmwyl1_3921 or Mmwyl1_3938 or Mmwyl1_3939

19. Gallate:oxygen 4,5-oxidoreductase (decyclizing), EC 1.13.11.57, 1.13.11.8
   2 H(+) + (1E)-4-oxobut-1-ene-1,2,4-tricarboxylate <=> dioxygen + gallate  (intracellular)
   Genes: Mmwyl1_0508 or Mmwyl1_0509 or Mmwyl1_3920 or Mmwyl1_3921 or Mmwyl1_3938 or Mmwyl1_3939

20. R07668, EC 2.1.1.-
   H(+) + cob(I)alamin + vanillate <=> 3,4-dihydroxybenzoate + Methylcobalamin  (intracellular)
   Genes: Mmwyl1_1296 or Mmwyl1_1297

21. RXN-2.c, EC 2.1.1.-
   3,4-dihydroxybenzoate + 5-methyltetrahydrofolate(2-) <=> (6S)-5,6,7,8-tetrahydrofolate + vanillate  (intracellular)
   Genes: Mmwyl1_1296 or Mmwyl1_1297

22. 4-Nitrophenyl phosphate phosphohydrolase, EC 3.1.3.1, 3.1.3.2, 3.1.3.41
   H2O + 4-nitrophenyl phosphate <=> H(+) + 4-nitrophenolate + phosphate  (intracellular)
   Genes: Mmwyl1_3860

23. (S)-2-hydroxy-2-phenylacetate:acceptor 2-oxidoreductase, EC 1.1.99.31
   (S)-mandelate + flavin mononucleotide <=> FMNH2 + phenylglyoxylate  (intracellular)
   Genes: Mmwyl1_1831

24. R04160, EC 1.1.99.31
   (S)-4-hydroxymandelate + an oxidized electron acceptor <=> 4-hydroxyphenylglyoxylate + AH2  (intracellular)
   Genes: Mmwyl1_1831